L-lysine biosynthesis via DAP pathway in Amnibacterium flavum

Class: Amino-acid biosynthesis. Proteins placed by automatic annotation (unreviewed entries).

Sub-pathway: (S)-tetrahydrodipicolinate from L-aspartate
Step 1 of 4: aspartate kinase (EC 2.7.2.4). Genes: DDQ50_04665 (A0A2V1HVJ7)
  L-aspartate + ATP = 4-phospho-L-aspartate + ADP [RHEA:23776]
Step 2 of 4: aspartate-semialdehyde dehydrogenase (EC 1.2.1.11). Genes: asd (DDQ50_04670, A0A2V1HT75)
  L-aspartate 4-semialdehyde + phosphate + NADP(+) = 4-phospho-L-aspartate + NADPH + H(+) [RHEA:24284]
Step 3 of 4: 4-hydroxy-tetrahydrodipicolinate synthase (EC 4.3.3.7). Genes: dapA (DDQ50_14550, A0A2V1HMF7)
  L-aspartate 4-semialdehyde + pyruvate = (2S,4S)-4-hydroxy-2,3,4,5-tetrahydrodipicolinate + H2O + H(+) [RHEA:34171]
Step 4 of 4: 4-hydroxy-tetrahydrodipicolinate reductase (EC 1.17.1.8). Genes: dapB (DDQ50_14575, A0A2V1HQZ3)
  (S)-2,3,4,5-tetrahydrodipicolinate + NADP(+) + H2O = (2S,4S)-4-hydroxy-2,3,4,5-tetrahydrodipicolinate + NADPH + H(+) [RHEA:35331]
  (S)-2,3,4,5-tetrahydrodipicolinate + NAD(+) + H2O = (2S,4S)-4-hydroxy-2,3,4,5-tetrahydrodipicolinate + NADH + H(+) [RHEA:35323]

Sub-pathway: LL-2,6-diaminopimelate from (S)-tetrahydrodipicolinate (succinylase route)
Step 1 of 3: 2,3,4,5-tetrahydropyridine-2,6-dicarboxylate N-succinyltransferase (EC 2.3.1.117). Genes: dapD (DDQ50_08215, A0A2V1HRN3)
  (S)-2,3,4,5-tetrahydrodipicolinate + succinyl-CoA + H2O = (S)-2-succinylamino-6-oxoheptanedioate + CoA [RHEA:17325]

Sub-pathway: DL-2,6-diaminopimelate from LL-2,6-diaminopimelate
Step 1 of 1: diaminopimelate epimerase (EC 5.1.1.7). Genes: dapF (DDQ50_14435, A0A2V1HM32)
  (2S,6S)-2,6-diaminopimelate = meso-2,6-diaminopimelate [RHEA:15393]

Sub-pathway: L-lysine from DL-2,6-diaminopimelate
Step 1 of 1: diaminopimelate decarboxylase (EC 4.1.1.20). Genes: lysA (DDQ50_07250, A0A2V1HXW7)
  meso-2,6-diaminopimelate + H(+) = L-lysine + CO2 [RHEA:15101]
